Coenzyme A biosynthesis in Geotoga petraea

Class: Cofactor biosynthesis. Proteins placed by automatic annotation (unreviewed entries).

Sub-pathway: CoA from (R)-pantothenate
Step 1 of 5: pantothenate kinase (EC 2.7.1.33). Genes: coaX (SAMN04488588_0642, A0A1G6JV28)
  (R)-pantothenate + ATP = (R)-4'-phosphopantothenate + ADP + H(+) [RHEA:16373]
Step 4 of 5: pantetheine-phosphate adenylyltransferase (EC 2.7.7.3). Genes: coaD (SAMN04488588_0333, A0A1G6ICR2)
  (R)-4'-phosphopantetheine + ATP + H(+) = 3'-dephospho-CoA + diphosphate [RHEA:19801]
Step 5 of 5: dephospho-CoA kinase (EC 2.7.1.24). Genes: coaE (SAMN04488588_1792, A0A1G6PCH8)
  3'-dephospho-CoA + ATP = ADP + CoA + H(+) [RHEA:18245]
